# Protein homeostasis > ubiquitin-proteasome system > membrane-associated protein degradation > ER-associated protein degradation (ERAD)

Organism: Durio zibethinus
Source: MapMan bin assignment (PLAZA 5.0)

Protein homeostasis > ubiquitin-proteasome system > membrane-associated protein degradation > ER-associated protein degradation (ERAD) > HRD1 E3 ubiquitin ligase complex (14):
Duzib068G0502, Duzib068G0750, Duzib150G0049, Duzib150G0428, Duzib150G1033, Duzib168G0734, Duzib168G0937, Duzib168G1300, Duzib168G1982, Duzib170G0048, Duzib170G0375, Duzib170G1103, Duzib187G1717, Duzib205G1290

Protein homeostasis > ubiquitin-proteasome system > membrane-associated protein degradation > ER-associated protein degradation (ERAD) > substrate extraction (9):
- Duzib084G1426
- Duzib147G1024
- Duzib160G0198
- Duzib168G0311
- Duzib187G0499
- Duzib187G1904
- Duzib192G0060
- Duzib235G1453
- Duzib264G0826

Protein homeostasis > ubiquitin-proteasome system > membrane-associated protein degradation > ER-associated protein degradation (ERAD) > substrate processing (5):
- Duzib248G0794
- Duzib264G1228
- Duzib177G1118
- Duzib147G0424
- Duzib132G0528

Protein homeostasis > ubiquitin-proteasome system > membrane-associated protein degradation > ER-associated protein degradation (ERAD) > delivery to proteasome (13):
Duzib052G0080, Duzib132G0855, Duzib147G0366, Duzib160G0846, Duzib187G0987, Duzib192G0873, Duzib213G0525, Duzib235G1178, Duzib248G1339, Duzib248G1388, Duzib251G0773, Duzib268G0270, Duzib268G1583

Identifier: 19.2.4.2
Parent bin: Protein homeostasis > ubiquitin-proteasome system > membrane-associated protein degradation
Child terms with annotated genes: Protein homeostasis > ubiquitin-proteasome system > membrane-associated protein degradation > ER-associated protein degradation (ERAD) > HRD1 E3 ubiquitin ligase complex (14); Protein homeostasis > ubiquitin-proteasome system > membrane-associated protein degradation > ER-associated protein degradation (ERAD) > substrate extraction (9); Protein homeostasis > ubiquitin-proteasome system > membrane-associated protein degradation > ER-associated protein degradation (ERAD) > substrate processing (5); Protein homeostasis > ubiquitin-proteasome system > membrane-associated protein degradation > ER-associated protein degradation (ERAD) > delivery to proteasome (13)
